One subsystem of EMBL GEMs Lutibacter maritimus DSM 24450, a genome-scale metabolic model of Lutibacter maritimus DSM 24450: 3 reactions and 2 genes.
The model file names no subsystems; reactions are grouped by the subsystem or pathway that their identifiers have in BiGG, VMH, KEGG or MetaCyc, so a group may be only a fragment of its pathway.

- L-2-Amino-3-oxobutanoate + CoA => Acetyl-CoA + Glycine in the cytosol. Glycine C acetyltransferase  irreversible (EC 2.3.1.37), encoded by WP_090223736.1.
- L-Allo-threonine => Acetaldehyde + Glycine in the cytosol. L-allo-Threonine Aldolase (EC 4.1.2.5), encoded by WP_090222786.1.
- L-Threonine => Acetaldehyde + Glycine in the cytosol. Threonine aldolase (EC 4.1.2.5), encoded by WP_090222786.1.

Subsystem: Glycine, serine, alanine, and threonine metabolism